Organism: Digitaria exilis
Source: MapMan bin assignment (PLAZA 5.0)

Genes assigned to this bin (17):
Dexi1A01G0004960, Dexi1A01G0030890, Dexi1B01G0029910, Dexi2A01G0011220, Dexi2B01G0010560, Dexi4A01G0021040, Dexi4B01G0020490, Dexi5A01G0036760, Dexi5B01G0036640, Dexi6A01G0006120, Dexi6B01G0005570, Dexi7A01G0019610, Dexi7B01G0020400, Dexi8A01G0009860, Dexi8B01G0008810, Dexi9A01G0001270, Dexi9B01G0001170

MapMan bin: Multi-process regulation > Rop-GTPase regulatory system > ROP GTPase effector activities > GTPase effector (RIC)
Identifier: 27.4.5.2
Parent bin: Multi-process regulation > Rop-GTPase regulatory system > ROP GTPase effector activities
